Selenocysteinyl-tRNA(Sec) biosynthesis in Marisediminitalea alba

Class: Aminoacyl-tRNA biosynthesis. Proteins placed by automatic annotation (unreviewed entries).

Sub-pathway: L-seryl-tRNA(Sec) from L-serine and tRNA(Sec)
Step 1 of 1: serine--tRNA ligase (EC 6.1.1.11). Genes: serS (C6Y40_14985, A0A2S9V8I6)
  tRNA(Ser) + L-serine + ATP = L-seryl-tRNA(Ser) + AMP + diphosphate + H(+) [RHEA:12292]
  tRNA(Sec) + L-serine + ATP = L-seryl-tRNA(Sec) + AMP + diphosphate + H(+) [RHEA:42580]
